Organism: Atractosteus spatula. Proteins placed by automatic annotation (unreviewed entries).

Sub-pathway: L-cysteine from L-homocysteine and L-serine
Step 1 of 2: cystathionine beta-synthase (EC 4.2.1.22). Genes: Cbs (GTO95_0002452, A0A8J7NT70)
  L-homocysteine + L-serine = L,L-cystathionine + H2O [RHEA:10112]
Step 2 of 2: cystathionine gamma-lyase (EC 4.4.1.1); homocysteine desulfhydrase (EC 4.4.1.2). Genes: Cth (GTO95_0002787, A0A8J7P2J7)
  L,L-cystathionine + H2O = 2-oxobutanoate + L-cysteine + NH4(+) [RHEA:14005]
  L-homocysteine + H2O = 2-oxobutanoate + hydrogen sulfide + NH4(+) + H(+) [RHEA:14501]
  L-homoserine = 2-oxobutanoate + NH4(+) [RHEA:24923]
  L-cysteine + H2O = hydrogen sulfide + pyruvate + NH4(+) + H(+) [RHEA:24931]
  L-selenocystathionine + H2O = L-selenocysteine + 2-oxobutanoate + NH4(+) [RHEA:31151]

Pathway: L-cysteine biosynthesis (amino-acid biosynthesis) in Atractosteus spatula.
